Thiamine diphosphate biosynthesis in Bifidobacterium eulemuris

Class: Cofactor biosynthesis. Proteins placed by automatic annotation (unreviewed entries).

Sub-pathway: 4-amino-2-methyl-5-diphosphomethylpyrimidine from 5-amino-1-(5-phospho-D-ribosyl)imidazole
Step 2 of 3: hydroxymethylpyrimidine kinase (EC 2.7.1.49); phosphooxymethylpyrimidine kinase (EC 2.7.4.7). Genes: thiD (BE0216_11030, A0A261G7C6)
  4-amino-5-hydroxymethyl-2-methylpyrimidine + ATP = 4-amino-2-methyl-5-(phosphooxymethyl)pyrimidine + ADP + H(+) [RHEA:23096]
  4-amino-2-methyl-5-(phosphooxymethyl)pyrimidine + ATP = 4-amino-2-methyl-5-(diphosphooxymethyl)pyrimidine + ADP [RHEA:19893]

Sub-pathway: 4-methyl-5-(2-phosphoethyl)-thiazole from 5-(2-hydroxyethyl)-4-methylthiazole
Step 1 of 1: hydroxyethylthiazole kinase (EC 2.7.1.50). Genes: thiM (BE0216_11040, A0A261G7D5)
  5-(2-hydroxyethyl)-4-methylthiazole + ATP = 4-methyl-5-(2-phosphooxyethyl)-thiazole + ADP + H(+) [RHEA:24212]

Not placed at a step:
Member: phosphomethylpyrimidine synthase (EC 4.1.99.17); thiamine phosphate synthase (EC 2.5.1.3). Genes: thiC (BE0216_11035, A0A261G7C9)
  5-amino-1-(5-phospho-beta-D-ribosyl)imidazole + S-adenosyl-L-methionine = 4-amino-2-methyl-5-(phosphooxymethyl)pyrimidine + CO + 5'-deoxyadenosine + formate + L-methionine + 3 H(+) [RHEA:24840]
  4-methyl-5-(2-phosphooxyethyl)-thiazole + 4-amino-2-methyl-5-(diphosphooxymethyl)pyrimidine + H(+) = thiamine phosphate + diphosphate [RHEA:22328]
  2-(2-carboxy-4-methylthiazol-5-yl)ethyl phosphate + 4-amino-2-methyl-5-(diphosphooxymethyl)pyrimidine + 2 H(+) = thiamine phosphate + CO2 + diphosphate [RHEA:47848]
  2-[(2R,5Z)-2-carboxy-4-methylthiazol-5(2H)-ylidene]ethyl phosphate + 4-amino-2-methyl-5-(diphosphooxymethyl)pyrimidine + 2 H(+) = thiamine phosphate + CO2 + diphosphate [RHEA:47844]
